Virion - Herpesvirus - Cebus imitator (Panamanian white-faced capuchin)
KEGG pathway cimi03266
Organism: Cebus imitator (Panamanian white-faced capuchin) (Eukaryotes > Animals > Mammals > Primates)
The steps and any description are KEGG's general ones. This genome's genes are matched to them by orthology.
Class: Genetic Information Processing > Information processing in viruses

## Genes
* IDE (108282305): insulin-degrading enzyme isoform X1 [K01408; EC 3.4.24.56]
* TNFRSF14 (108313969): tumor necrosis factor receptor superfamily member 14 [K05152]
* NECTIN1 (108300652): poliovirus receptor-related protein 1 [K06081]
* ITGA5 (108284916): integrin alpha-5 [K06484]
* ITGB3 (108318297): integrin beta-3 [K06493]
* NECTIN2 (108285321): poliovirus receptor-related protein 2 [K06531]
* IGF2R (108310865): cation-independent mannose-6-phosphate receptor [K06564]
* 108308003: paired immunoglobulin-like type 2 receptor [K15411]
